Organism: Aequorivita sublithincola DSM 14238, genome GCF_000265385.1 (Bacteroidota); 6 of 9 orthologous groups of one pathway present.

- SecA, Preprotein translocase subunit SecA (COG0653): AEQSU_RS10940 (WP_014782926.1, 1119 aa)
- SecE, Preprotein translocase subunit SecE (COG0690): AEQSU_RS09925 (WP_014782725.1, 62 aa)
- SecY, Preprotein translocase subunit SecY (COG0201): AEQSU_RS09540 (WP_014782655.1, 447 aa)
- Srp, Signal recognition particle GTPase Srp/Ffh (COG0541): AEQSU_RS02920 (WP_014781364.1, 442 aa)
- FtsY, Signal recognition particle GTPase FtsY (COG0552): AEQSU_RS10355 (WP_014782810.1, 317 aa)
- YidC, Membrane protein insertase Oxa1/YidC/SpoIIIJ (COG0706): AEQSU_RS00230 (WP_014780837.1, 626 aa)
Not found in this genome: SecB (COG1952), SecG (COG1314), Oxa1 (COG1422)

Pathway or system: Sec pathway.
